Pathway: Sulfoquinovose metabolism - Spinacia oleracea (spinach)
KEGG pathway soe00566
Organism: Spinacia oleracea (spinach) (Eukaryotes > Plants > Eudicots > Goosefoot family)
Projected from a reference pathway through KEGG orthologs, so not all of it need apply to this organism.
Only part of this genome's gene assignments is listed here.

[Sulfoquinovosyldiacylglycerol (SQDG) biosynthesis, glucose-1P => SQDG (module M01048, complete in this genome)]
Step 1: D-Glucose 1-phosphate => UDP-glucose. UTP + D-Glucose 1-phosphate <=> Diphosphate + UDP-glucose (R00289, EC 2.7.7.9). Catalysed by UTP---glucose-1-phosphate uridylyltransferase: 110781878.
Step 2: UDP-glucose => UDP-6-sulfoquinovose. UDP-glucose + Sulfite <=> UDP-6-sulfoquinovose + H2O (R05775, EC 3.13.1.1). Catalysed by UDP-sulfoquinovose synthase: 110793408.
Step 3: UDP-6-sulfoquinovose + 1,2-Diacyl-sn-glycerol => Sulfoquinovosyldiacylglycerol. UDP-6-sulfoquinovose + 1,2-Diacyl-sn-glycerol <=> Sulfoquinovosyldiacylglycerol + UDP (R06867). Catalysed by sulfoquinovosyltransferase: 110804238.

[Further reactions]
  (2R)-3-Sulfolactate <=> 3-Sulfopyruvate. (2R)-3-Sulfolactate + NAD+ <=> 3-Sulfopyruvate + NADH + H+ (R07136, EC 1.1.1.37). Catalysed by malate dehydrogenase: 110787385, 110788989; malate dehydrogenase: 110778437, 110779089, 110788228, 110799436.

[Modules complete in this genome]
  Sulfoquinovosyldiacylglycerol (SQDG) biosynthesis, glucose-1P => SQDG (M01048)
